ADP-L-glycero-beta-D-manno-heptose biosynthesis in Rhodoplanes elegans

Class: Nucleotide-sugar biosynthesis. Proteins placed by automatic annotation (unreviewed entries).

Sub-pathway: ADP-L-glycero-beta-D-manno-heptose from D-glycero-beta-D-manno-heptose 7-phosphate
Step 3 of 4: D-glycero-beta-D-manno-heptose 1-phosphate adenylyltransferase (EC 2.7.7.70); D-glycero-beta-D-manno-heptose-7-phosphate kinase (EC 2.7.1.167). Genes: hldE (CH338_25140, A0A327K255)
  D-glycero-beta-D-manno-heptose 1-phosphate + ATP + H(+) = ADP-D-glycero-beta-D-manno-heptose + diphosphate [RHEA:27465]
  D-glycero-beta-D-manno-heptose 7-phosphate + ATP = D-glycero-beta-D-manno-heptose 1,7-bisphosphate + ADP + H(+) [RHEA:27473]
Step 4 of 4: ADP-glyceromanno-heptose 6-epimerase (EC 5.1.3.20). Genes: rfaD (CH338_25135, A0A327K2C9)
  ADP-D-glycero-beta-D-manno-heptose = ADP-L-glycero-beta-D-manno-heptose [RHEA:17577]
